Organism: Micromonospora coxensis. Proteins placed by automatic annotation (unreviewed entries).

Member: cytochrome-c oxidase (EC 7.1.1.9). Genes: GA0070614_4391 (A0A1C5JDZ9), GA0070614_5587 (A0A1C5JX10)
  4 Fe(II)-[cytochrome c] + O2 + 8 H(+)(in) = 4 Fe(III)-[cytochrome c] + 2 H2O + 4 H(+)(out) [RHEA:11436]

Pathway: oxidative phosphorylation (energy metabolism) in Micromonospora coxensis.
